A KEGG organism pathway
Organism: Contarinia nasturtii (swede midge) (Eukaryotes > Animals > Insects > Diptera)
Projected from a reference pathway through KEGG orthologs, so not all of it need apply to this organism.

Reactions
Sulfate <=> Adenylyl sulfate. ATP + Sulfate <=> Diphosphate + Adenylyl sulfate (R00529, EC 2.7.7.4). Catalysed by 3'-phosphoadenosine 5'-phosphosulfate synthase: Papss (116342301).
Adenylyl sulfate => 3'-Phosphoadenylyl sulfate. ATP + Adenylyl sulfate <=> ADP + 3'-Phosphoadenylyl sulfate (R00509, EC 2.7.1.25). Catalysed by 3'-phosphoadenosine 5'-phosphosulfate synthase: Papss.
3'-Phosphoadenylyl sulfate => Adenylyl sulfate. 3'-Phosphoadenylyl sulfate + H2O <=> Adenylyl sulfate + Orthophosphate (R00508, EC 3.1.3.7). Catalysed by 3'(2'), 5'-bisphosphate nucleotidase: 116338885; Golgi-resident PAP phosphatase: 116341868.
Sulfite => Sulfate. Sulfite + Oxygen + H2O <=> Sulfate + Hydrogen peroxide (R00533, EC 1.8.3.1). Catalysed by sulfite oxidase: shop (116352256).
Hydrogen sulfide => S-Sulfanylglutathione. Hydrogen sulfide + Glutathione + Quinone <=> S-Sulfanylglutathione + Hydroquinone (R11929, EC 1.8.5.8). Catalysed by eukaryotic sulfide quinone oxidoreductase: Sqor (116342451).
S-Sulfanylglutathione => Sulfite. S-Sulfanylglutathione + Oxygen + H2O <=> Glutathione + Sulfite (R08678, EC 1.13.11.18). Catalysed by sulfur dioxygenase: sprt (116344537), 116338089.
Methanethiol => Hydrogen sulfide. Methanethiol + Oxygen + H2O <=> Hydrogen sulfide + Formaldehyde + Hydrogen peroxide (R01851, EC 1.8.3.4). Catalysed by methanethiol oxidase: 116336901.

Name of this pathway: Sulfur metabolism - Contarinia nasturtii (swede midge)
KEGG pathway cns00920
Class: Metabolism > Energy metabolism
